AGORA2 Salmonella bongori N268 08, a genome-scale metabolic model of Salmonella bongori N268 08: subsystems with one or two reactions

- 3-hydroxypropanoyl-CoA(4-) ⇌ H2O + acryloyl-CoA(4-) in the cytosol. 3-Hydroxypropionyl-CoA hydro-lyase, encoded by A464_RS19465 or A464_RS12010.
Subsystem: Carbon fixation pathways in prokaryotes

- 4-Aminobutanal + H2O + NAD+ → 4-Aminobutanoate + 2 H+ + NADH in the cytosol. Aminobutyraldehyde Dehydrogenase (EC 1.2.1.-, 1.2.1.19, 1.2.1.3), encoded by A464_RS07905.
- L-aspartate + H+ → beta-alanine + CO2 in the cytosol. Aspartate 1-Decarboxylase (EC 4.1.1.11, 4.1.1.15), encoded by A464_RS00840.
Subsystem: Beta-alanine metabolism

- Benzamide + H2O → benzoate + Ammonium in the cytosol. Acylamide aminohydrolase (EC 3.5.1.4), encoded by A464_RS01295.
Subsystem: Aminobenzoate degradation

- Benzamide [extracellular space] ⇌ Benzamide [periplasm]. Benzamide diffusion extracellular to periplasm, no gene assigned.
Subsystem: Transport, extracellular

- 2-Carboxy-2,5-dihydro-5-oxofuran-2-acetate + H+ → 5-Oxo-4,5-dihydrofuran-2-acetate + CO2 in the cytosol. 4-carboxymuconolactone decarboxylase (EC 4.1.1.44), encoded by A464_RS08265.
Subsystem: Benzoate degradation

- H2O + Isochorismate → 2,3-Dihydro-2,3-dihydroxybenzoate + Pyruvate in the cytosol. isochorismatase (EC 3.3.2.1), encoded by A464_RS02740.
- 2,3-Dihydro-2,3-dihydroxybenzoate + NAD+ ⇌ 2,3-Dihydroxybenzoate + H+ + NADH in the cytosol. 2,3-dihydro-2,3-dihydroxybenzoate dehydrogenase (EC 1.3.1.28), encoded by A464_RS02745.
Subsystem: Biosynthesis of siderophore group nonribosomal peptides

- dTTP + D-Glucose 1-phosphate + H+ → dTDP-glucose(2-) + Diphosphate in the cytosol. Glucose-1-Phosphate Thymidylyltransferase (EC 2.7.7.24), encoded by A464_RS19200.
- dTDP-glucose(2-) → dTDP-4-dehydro-6-deoxy-alpha-D-glucose(2-) + H2O in the cytosol. DTDPglucose 4, 6-Dehydratase (EC 4.2.1.46), encoded by A464_RS19195.
Subsystem: Nucleotide sugar metabolism

- L-Glutamyl-tRNA(Glu) + H+ + NADPH → L-Glutamate 1-semialdehyde + NADP+ + tRNA (Glu) in the cytosol. glutamyl-tRNA reductase (EC 1.2.1.70), encoded by A464_RS09020.
- ATP + L-glutamate + tRNA (Glu) → AMP + L-Glutamyl-tRNA(Glu) + Diphosphate in the cytosol. Glutamyl-tRNA synthetase (EC 6.1.1.17), encoded by A464_RS12290.
Subsystem: tRNA Charging

- CO2 + H2O ⇌ H+ + Bicarbonate in the cytosol. Carboxylic Acid Dissociation (EC 4.2.1.1), encoded by A464_RS16665 or A464_RS00815.
Subsystem: Miscellaneous

- ATP [cytosol] + H2O [cytosol] + potassium [periplasm] → ADP [cytosol] + H+ [periplasm] + potassium [cytosol] + phosphate [cytosol]. H+/K+ Gastric/Non-Gastric P-ATPase And ABC ATPase, periplasmatic (EC 3.6.3.10, 3.6.3.12), no gene assigned.
- 2 H+ [periplasm] + NADH [cytosol] + NADP+ [cytosol] → 2 H+ [cytosol] + NAD+ [cytosol] + NADPH [cytosol]. NAD(P) transhydrogenase, periplasmatic (EC 1.6.1.1), no gene assigned.
Subsystem: Drug metabolism

- Isopentenyl diphosphate ⇌ Dimethylallyl diphosphate in the cytosol. Isopentenyl-Diphosphate D-Isomerase (EC 5.3.3.2), encoded by A464_RS14680.
Subsystem: Squalene and cholesterol synthesis

- NADH + 2 Nitric oxide + 2 O2 → H+ + NAD+ + 2 Nitrate in the cytosol. nitric oxide dioxygenase (EC 1.14.12.17), encoded by A464_RS12870.
- NADPH + 2 Nitric oxide + 2 O2 → H+ + NADP+ + 2 Nitrate in the cytosol. nitric oxide dioxygenase (EC 1.14.12.17), encoded by A464_RS12870.
Subsystem: Nitrogen metabolism

- H2O + Diphosphate → H+ + 2 phosphate in the cytosol. Inorganic Diphosphatase (EC 3.6.1.1), encoded by A464_RS21435.
Subsystem: Oxidative phosphorylation

- ATP + Lipoate ⇌ lipoyl-AMP(1-) + Diphosphate in the cytosol. RE1944 (EC 2.3.1.65), encoded by A464_RS22390 or A464_RS22395.
Subsystem: Lipoate metabolism

- ATP + H2O + Selenide → AMP + phosphate + Selenophosphate in the cytosol. Selenophosphate Synthase (EC 2.7.9.3), encoded by A464_RS06170.
Subsystem: Selenoamino acid metabolism